Cell wall organisation > pectin > homogalacturonan > biosynthesis
Ananas comosus, MapMan bin assignment (PLAZA 5.0)

Identifier: 21.3.1.1
Parent bin: Cell wall organisation > pectin > homogalacturonan
Child terms with annotated genes: Cell wall organisation > pectin > homogalacturonan > biosynthesis > GAUT1:GAUT7 galacturonosyltransferase heterodimer (5); Cell wall organisation > pectin > homogalacturonan > biosynthesis > methyltransferase (QUA) (1); Cell wall organisation > pectin > homogalacturonan > biosynthesis > methyltransferase (CGR) (2)

Cell wall organisation > pectin > homogalacturonan > biosynthesis > GAUT1:GAUT7 galacturonosyltransferase heterodimer (5):
- Aco001663
- Aco007152
- Aco019521
- Aco025587
- Aco026373

Cell wall organisation > pectin > homogalacturonan > biosynthesis > methyltransferase (QUA) (1):
- LOC109707947 (probable methyltransferase PMT13)

Cell wall organisation > pectin > homogalacturonan > biosynthesis > methyltransferase (CGR) (2):
- Aco027468
- LOC109724356 (uncharacterized protein At3g49720-like)
